A KEGG organism pathway
Organism: Lactococcus lactis subsp. lactis NCDO 2118 (Prokaryotes > Bacteria > Bacilli > Lactococcus)
Genes are placed on KEGG's reference pathway by orthology. The organism may not use every step.

## Reaction sequence 1
1. L-Glutamate => L-Glutamyl 5-phosphate. ATP + L-Glutamate <=> ADP + L-Glutamyl 5-phosphate (R00239, EC 2.7.2.11). Catalysed by glutamate 5-kinase: proB (NCDO2118_1707).
2. L-Glutamyl 5-phosphate => L-Glutamate 5-semialdehyde. L-Glutamate 5-semialdehyde + Orthophosphate + NADP+ <=> L-Glutamyl 5-phosphate + NADPH + H+ (R03313, EC 1.2.1.41). Catalysed by glutamate-5-semialdehyde dehydrogenase: proA (NCDO2118_1706).
3. L-Glutamate 5-semialdehyde <=> (S)-1-Pyrroline-5-carboxylate. L-Glutamate 5-semialdehyde <=> (S)-1-Pyrroline-5-carboxylate + H2O (R03314). Non-enzymatic.
4. (S)-1-Pyrroline-5-carboxylate <=> L-Proline. L-Proline + NADP+ <=> (S)-1-Pyrroline-5-carboxylate + NADPH + H+ (R01251, EC 1.5.1.2). Catalysed by pyrroline-5-carboxylate reductase: proC (NCDO2118_2004).

## Further reactions
(S)-1-Pyrroline-5-carboxylate <=> L-Proline. L-Proline + NAD+ <=> (S)-1-Pyrroline-5-carboxylate + NADH + H+ (R01248, EC 1.5.1.2). Catalysed by pyrroline-5-carboxylate reductase: proC.
4-Guanidinobutanamide => 4-Guanidinobutanoate. 4-Guanidinobutanamide + H2O <=> 4-Guanidinobutanoate + Ammonia (R03180, EC 3.5.1.4). Catalysed by amidase: ybgE (NCDO2118_0157).
Agmatine => N-Carbamoylputrescine. Agmatine + H2O <=> N-Carbamoylputrescine + Ammonia (R01416, EC 3.5.3.12). Catalysed by agmatine deiminase: aguA2 (NCDO2118_1799).
Putrescine => N-Acetylputrescine. Acetyl-CoA + Putrescine <=> CoA + N-Acetylputrescine (R01154, EC 2.3.1.57). Catalysed by diamine N-acetyltransferase: NCDO2118_1713.
Putrescine => 4-Aminobutyraldehyde. Putrescine + 2-Oxoglutarate <=> 4-Aminobutyraldehyde + L-Glutamate (R01155, EC 2.6.1.82). Catalysed by putrescine aminotransferase: NCDO2118_1491.
L-1-Pyrroline-3-hydroxy-5-carboxylate => Hydroxyproline. Hydroxyproline + NAD+ <=> L-1-Pyrroline-3-hydroxy-5-carboxylate + NADH + H+ (R03291, EC 1.5.1.2). Catalysed by pyrroline-5-carboxylate reductase: proC.
L-1-Pyrroline-3-hydroxy-5-carboxylate => Hydroxyproline. Hydroxyproline + NADP+ <=> L-1-Pyrroline-3-hydroxy-5-carboxylate + NADPH + H+ (R03293, EC 1.5.1.2). Catalysed by pyrroline-5-carboxylate reductase: proC.

## Compounds on the reference map, across all species
Peptide; S-Adenosyl-L-methionine; Pyruvate; L-Glutamate; Glyoxylate; L-Arginine; L-Ornithine; Urea; Putrescine; L-Proline; Agmatine; Sarcosine; p-Coumaroyl-CoA; Creatine; Spermidine; 4-Aminobutanoate; Feruloyl-CoA; 5-Aminopentanoate; N-Carbamoylputrescine; L-Aspartate 4-semialdehyde; Nitric oxide; 4-Aminobutyraldehyde; Guanidinoacetate; Spermine; D-Proline; Creatinine; Homocarnosine; 1,3-Diaminopropane; 4-Guanidinobutanoate; N-Carbamoylsarcosine; 5-Amino-2-oxopentanoic acid; S-Adenosylmethioninamine; Hydroxyproline; L-Glutamate 5-semialdehyde; N-Acetyl-L-glutamate 5-semialdehyde; Nopaline; Phosphocreatine; N-Methylhydantoin; 4-Guanidinobutanal; N-Acetylputrescine; 4-Acetamidobutanoate; 4-Guanidinobutanamide; Phosphoguanidinoacetate; L-Glutamyl 5-phosphate; N2-Succinyl-L-arginine; Norspermidine; N2-Succinyl-L-ornithine; 1-Pyrroline-2-carboxylate; 5-Guanidino-2-oxopentanoate; (S)-1-Pyrroline-5-carboxylate; Octopine; L-1-Pyrroline-3-hydroxy-5-carboxylate; trans-3-Hydroxy-L-proline; N-Succinyl-L-glutamate; N-Succinyl-L-glutamate 5-semialdehyde; N(omega)-Hydroxyarginine; N4-Acetylaminobutanal; L-4-Hydroxyglutamate semialdehyde; L-Arginine phosphate; (4R)-4-Hydroxy-2-oxoglutarate; L-erythro-4-Hydroxyglutamate; Feruloylputrescine; gamma-L-Glutamylputrescine; gamma-Glutamyl-gamma-aminobutyraldehyde; 4-(L-gamma-Glutamylamino)butanoate; Carboxyspermidine; Carboxynorspermidine; p-Coumaroylputrescine; cis-3-Hydroxy-L-proline; N1-(3-Aminopropyl)agmatine; N1-[(S)-3-amino-3-carboxypropyl]agmatine

This pathway is Arginine and proline metabolism - Lactococcus lactis subsp. lactis NCDO 2118.
KEGG pathway llx00330
Class: Metabolism > Amino acid metabolism

## Modules complete in this genome
Proline biosynthesis, glutamate => proline (M00015)

## Related pathways
Citrate cycle (TCA cycle); Arginine biosynthesis; Alanine, aspartate and glutamate metabolism; Glycine, serine and threonine metabolism; Cysteine and methionine metabolism; Lysine degradation; D-Amino acid metabolism; Glutathione metabolism; Glyoxylate and dicarboxylate metabolism; Butanoate metabolism; Pantothenate and CoA biosynthesis
